Jak2
Organism: Rattus norvegicus (translated from human by orthology)
Identifier: Q62689
Protein name: Tyrosine-protein kinase JAK2

Regulation collected from pathway and interaction resources:
Jak2 (Tyrosine-protein kinase JAK2) activates (majority of sources) or inhibits Jak2 [BioGRID, HINT, HPRD, HPRD-phos, IntAct, Kinexus, NetPath, PhosphoSite, SIGNOR, SPIKE, dbPTM, iPTMnet, phosphoELM; PMID 11087817, 8609418, 10026141, 11593427, 11818507, 15121872, 15143187, 15143188, 15767667, 16174768, 16609991, 17027227, 19143567, 19361440, 20231096, 21138246, 21282055, 21841788, 22087750, 22591402, 22594690, 22698084, 22820988, 23061660, 23127890, 23562594, 23870430, 24354892, 24359159, 25369270, 25987372, 26288682, 26288683, 27227461, 27807284, 27983835, 28626521, 30044226, 30145050, 30763067, 32787094, 33570945, 35256594, 35653642, 36678572, 37314941, 38457493, 7889566, 8041779, 9111318, 9516124, 17389395, 18491316, 15530433, 15793561, 15923602, 16464493, 16705159, 16705160, 17024180, 18682290, 10975987, 11440634, 11823534, 12706299, 15156153, 15284024, 15316008, 15988755, 16306356, 16556602, 17565041, 9178903, 22508938, 19364823, 20304997]
A6K4I9 activates (majority of sources) or inhibits Jak2 [BioGRID, HINT, HPRD, InnateDB, Lit-BM-17, Macrophage, NCI-PID, NetPath, SIGNOR, SPIKE, SignaLink3, Wang; PMID 10455112, 11713228, 11971965, 28258213, 10064597, 10421843, 19287004, 9202126, 9344848, 11314018, 14522994, 18508766, 10975987, 10201892, 10950967, 7721786, 8609418, 8992992, 9013879, 18988627, 21071413, 23331499]
A6HL40 activates (majority of sources) or inhibits Jak2 [BioGRID, HINT, HPRD, KEGG, Lit-BM-17, NCI-PID, NetPath, SIGNOR, SignaLink3, Wang; PMID 19543316, 22342841, 29752723, 10421843, 24354892, 24438103, 9344848, 10882725, 11314018, 15514089, 10514492, 8548812, 24600449, 10551777, 18988627, 21071413, 23331499]
A0A8I6GI01 activates (majority of sources) or inhibits Jak2 [DEPOD, HINT, HPRD, NCI-PID, NetPath, REACH, Reactome, SIGNOR, Wang; PMID 14522994, 8639815, 8995399, 7559603, 8912646, 9794795, 10022928, 12438563, 30108215, 7514165, 7777519, 8156998, 8232552]
Lepr activates Jak2 [Cellinker, HINT, HPRD, KEGG, KEGG-MEDICUS, NetPath, SIGNOR, SPIKE, SignaLink3, Wang; PMID 30044226, 11585385, 8608603, 9092791, 18718905, 17312100, 17145710, 12657512, 21166956, 23331499]
Ptpn1 (Tyrosine-protein phosphatase non-receptor type 1) activates (majority of sources) or inhibits Jak2 [BioGRID, DEPOD, DOMINO, HINT, HPRD, IntAct, NCI-PID, Reactome, SIGNOR, SPIKE, SignaLink3, Wang; PMID 11694501, 15821101, 11970898, 21806020, 37316570, 11970899, 12748279, 15780598, 18988627, 23331499]
Sh2b1 activates (majority of sources) or inhibits Jak2 [BioGRID, HINT, HPRD, Lit-BM-17, NetPath, SIGNOR, SignaLink3, Wang; PMID 12370803, 17565041, 15767667, 9343427, 10757801, 12551917, 15316008, 27154742, 11751854, 23331499]
Abl1 activates Jak2 [HPRD, HPRD-phos, PhosphoPoint, PhosphoSite, REACH, RLIMS-P, SIGNOR, SPIKE, Sparser, iPTMnet, phosphoELM; PMID 11593427, 15143187, 9111318, 15793561, 15923602, 16705159, 16705160, 25821558, 20841568]
Ghr (Growth hormone receptor) activates Jak2 [BioGRID, Cui2007, HPRD, KEGG, KEGG-MEDICUS, SPIKE, SignaLink3, Wang; PMID 10502458, 21347402, 7540178, 8063815, 17312100, 18988627, 23331499, 9211920]
Jak3 (Tyrosine-protein kinase JAK3) acts on Jak2 [HPRD, InnateDB, phosphoELM; PMID 11585385, 12207328, 11593427, 15793561, 15923602, 16705159, 16705160, 9111318]
Prlr (Prolactin receptor) activates Jak2 [BioGRID, HPRD, KEGG, KEGG-MEDICUS, SPIKE, SignaLink3, Wang; PMID 9202403, 10772872, 17312100, 11713228, 18988627, 20962278, 21071413, 23331499]
A6JPB2 activates Jak2 [Cui2007, HPRD, KEGG-MEDICUS, SIGNOR, SignaLink3, Wang; PMID 11438544, 7499845, 15864272, 17063185, 23898330, 12040185, 23331499]
A6JW94 activates Jak2 [BioGRID, HINT, HPRD, NetPath, SignaLink3; PMID 11208867, 12960006, 9492017, 15316008, 21071413, 23331499, 7782332]
Mpl activates Jak2 [HPRD, KEGG, KEGG-MEDICUS, Lit-BM-17, SignaLink3, Wang; PMID 10224114, 10918061, 10979953, 7534285, 24931576, 23331499, 7543416]
A0A8I6A5V4 activates Jak2 [NCI-PID, Wang; PMID 10198225, 7528775, 7594594, 8943050, 9038232, 9454765]
A6JLG1 activates Jak2 [HINT, HPRD, KEGG-MEDICUS, Macrophage, SIGNOR, SignaLink3, Wang; PMID 7514165, 7673114, 7901766, 23898330, 16381926, 23331499]
Egfr acts on Jak2 [DOMINO, HINT, HPRD, InnateDB, Li2012, Lit-BM-17, PhosphoPoint, SPIKE, Wang; PMID 16273093, 15284024, 23838182, 10635327, 9363897, 10358079]
Epor activates Jak2 [BioGRID, Cui2007, HINT, HPRD, KEGG, KEGG-MEDICUS, SignaLink3, Wang; PMID 8343951, 11779507, 30044226, 12441334, 18160720, 23331499]
Il4 (Interleukin-4) acts on Jak2 [NCI-PID, Wang; PMID 10198225, 7528775, 7594594, 8943050, 9038232, 9454765]
Il5ra activates Jak2 [HPRD, NetPath, SIGNOR, SPIKE, SignaLink3, Wang; PMID 9516124, 11823534, 7602114, 17312100, 15795318, 23331499]
Ptpn6 activates (majority of sources) or inhibits Jak2 [BioGRID, Cui2007, DEPOD, HPRD, InnateDB, KEGG, Reactome, SIGNOR, SignaLink3, Wang; PMID 10772872, 8943354, 15983048, 18988627, 21071413, 23331499]
B7SCI8 activates Jak2 [CancerCellMap, HPRD, NetPath, SIGNOR, SPIKE, Wang; PMID 7527392, 8611693, 9355737, 15526160]
Igf1r (Insulin-like growth factor 1 receptor) acts on Jak2 [HINT, HPRD, InnateDB, NetworKIN, PhosphoPoint; PMID 10747872, 9492017, 25211187, 17570479]
Il3ra activates Jak2 [HPRD, NetPath, SIGNOR, SPIKE, SignaLink3, Wang; PMID 15988755, 15795318, 17312100, 23331499]
Il6st activates Jak2 [KEGG-MEDICUS, NetPath, SIGNOR, SPIKE, SignaLink3, Wang, iPTMnet; PMID 7896787, 9716487, 8174677, 23331499]
A0A8I6AM23 activates Jak2 [Cui2007, HINT, Macrophage, Wang; PMID 26175413, 32001089, 7504784]
Crlf2 activates Jak2 [HPRD, NetPath, SignaLink3, Wang; PMID 10872831, 18988627, 23331499]
Csf2ra activates Jak2 [SIGNOR, SignaLink3, Wang; PMID 8977526, 23331499, 9028317]
Csf3r activates Jak2 [HPRD, KEGG-MEDICUS, SignaLink3, Wang; PMID 7775438, 11812652, 23331499]
Il23r activates Jak2 [Cellinker, HPRD, SIGNOR, SignaLink3, Wang; PMID 12023369, 18988627, 23331499]
Il4r (Interleukin-4 receptor subunit alpha) activates Jak2 [HINT, HPRD, InnateDB, NetPath, SIGNOR, SPIKE, Wang; PMID 12223527, 8609418, 18852293]
Lep (Leptin) acts on Jak2 [REACH, Sparser, Wang; PMID 20068132, 21846328, 23580174]
A6KGG5 activates Jak2 [SignaLink3, Wang; PMID 11294841, 23331499]
Bcr (Breakpoint cluster region protein) activates Jak2 [HPRD, PhosphoPoint, Wang; PMID 12023981, 12370803]
Cxcr4 (C-X-C chemokine receptor type 4) activates Jak2 [HPRD, InnateDB, NCI-PID, Wang; PMID 10506573, 17158356]
Dnaja3 activates Jak2 [Cui2007, HPRD, InnateDB, SPIKE, Wang; PMID 11679576, 16713569]
Fyn acts on Jak2 [Cui2007, HPRD, PhosphoPoint, SPIKE, Wang; PMID 10551884, 16713569]
Ifng (Interferon gamma) activates Jak2 [Cui2007, REACH, Wang; PMID 23840250, 33731692]
Il12rb1 activates Jak2 [KEGG, SignaLink3, Wang; PMID 10198225, 23331499]
Il12rb2 activates Jak2 [Cui2007, HINT, HPRD, Wang; PMID 10198225, 9038232]
Il13ra1 activates Jak2 [Cui2007, SignaLink3, Wang; PMID 23331499, 8609418]
Il2rg activates Jak2 [InnateDB, Wang; PMID 24608040, 8041779]
Il31ra activates Jak2 [SIGNOR, SignaLink3; PMID 18926762, 23331499]
Mapk1 inhibits Jak2 [KEGG, Kinexus, SIGNOR; PMID 16705160, 16705159]
Mapk3 (Mitogen-activated protein kinase 3) inhibits Jak2 [Kinexus, SIGNOR, iPTMnet; PMID 16705160, 16705159]
Nos2 activates Jak2 [NCI-PID, Wang; PMID 10320373, 8943050]
Osmr activates Jak2 [HPRD, SignaLink3, Wang; PMID 10586060, 23331499]
Pdgfrb (Platelet-derived growth factor receptor beta) activates Jak2 [HPRD, Li2012, Wang; PMID 8657151, 9484840]
Ptk2 acts on Jak2 [BioGRID, HPRD, PhosphoPoint; PMID 9553131, 10925297]
Ptprc (Receptor-type tyrosine-protein phosphatase C) inhibits Jak2 [DEPOD, HPRD, SIGNOR; PMID 11201744, 24252238]
Src (Proto-oncogene tyrosine-protein kinase Src) activates Jak2 [NCI-PID, NetworKIN, Wang; PMID 17570479, 17158356]
Stam2 activates Jak2 [HPRD, KEGG, SPIKE, Wang; PMID 10899310, 16713569]
A0A8I6A963 inhibits Jak2 [InnateDB, KEGG, Wang; PMID 17997974]
A0A8I6GK94 inhibits Jak2 [SIGNOR; PMID 28912580]
A6J1C6 inhibits Jak2 [SIGNOR, Wang; PMID 18618018]
A6J435 activates Jak2 [SIGNOR, Wang; PMID 26260587]
A6JCB2 acts on Jak2 [HPRD, PhosphoPoint; PMID 8631962]
A6KSF8 activates Jak2 [DOMINO, PhosphoPoint, SPIKE, Wang; PMID 16273093]
Btk acts on Jak2 [Cellinker; PMID 15007095]
Cbl inhibits Jak2 [SIGNOR, Wang; PMID 28676638]
Ccr2 (C-C chemokine receptor type 2) activates Jak2 [HPRD, Wang; PMID 9670957]
Ccr5 activates Jak2 [HPRD, Wang; PMID 11591716]
Dab2ip inhibits Jak2 [SIGNOR; PMID 27858941]
Epha4 activates Jak2 [SIGNOR; PMID 28686668]
Erbb2 activates Jak2 [HPRD, PhosphoPoint, Wang; PMID 11940572]
Gh1 (Somatotropin) acts on Jak2 [RLIMS-P, Wang; PMID 16705159]
Insr acts on Jak2 [BioGRID, HPRD, PhosphoPoint; PMID 12456798]
Nin inhibits Jak2 [SIGNOR; PMID 25332239]
Prkca activates Jak2 [PhosphoSite, SIGNOR; PMID 27368100]
Ptprg inhibits Jak2 [SIGNOR; PMID 25624455]
Sh3kbp1 (SH3 domain-containing kinase-binding protein 1) activates Jak2 [CA1, Cui2007, Wang; PMID 8943354]
Stam activates Jak2 [HPRD, NetPath, SPIKE, Wang; PMID 9133424]
Signalling regulators without a cited paper, each activates Jak2: A0A0G2K118, A0A8I5ZP26, A0A8I5ZPS7, A0A8I5ZRF2, A0A8I5ZZB3, A0A8I6A7I0, A0A8I6ARG9, A6HDP1, A6HHD5, A6HIT8, A6HJ92, A6I3N6, A6I4C8, A6J404, A6JPB5, A6KGB0, A6KGJ9, Abca1, Ccl11, Ccl7, Ccr3, Ccr8, Ccr9, Cntfr, Csf2, Cx3cr1, Cxcl12, Cxcr1, Cxcr2, Edn1, Epo, Ifnlr1, Il10rb, Il15ra, Il20rb, Il22ra1, Il22ra2, Il2ra, Il2rb, Il9r, Itga4, Kitlg, Nrg1, Pdgfb, Stk24, Thpo [Wang]; A0A8I5Y614, Chrna3, Chrna4, Leprot, Mok [KEGG]; A0A8I5ZMR2 [KEGG, Wang]; A6JLE9, A6JLF6 [KEGG-MEDICUS, Wang]; Chrna7 [KEGG, KEGG-MEDICUS]; Itgb1 [Cui2007, Wang]
Signalling regulators without a cited paper, each inhibits Jak2: A6H9E6, Cblb, Cblc, Prkaca, Prkacb, Socs2 [Wang]; Cish, D4A5V8 [Cui2007, Wang]; Hrc, Ptpn2 [KEGG]
A6HJD2 induces transcription of Jak2 [TRRUST; PMID 11163768]
Denr induces transcription of Jak2 [SIGNOR; PMID 35440133]
Esr1 induces transcription of Jak2 [TRRUST, DoRothEA confidence D; PMID 19876927]
Foxp3 regulates transcription of Jak2 [HTRIdb; PMID 20554955]
Yy1 represses transcription of Jak2 [ExTRI, NTNU.Curated; PMID 22801367]
Transcription factors without a cited paper, each regulates transcription of Jak2: Tp53 [PAZAR, RegNetwork, TRED, DoRothEA confidence A]
Phosphorylation at Tyr119 by Jak2 [KEA, PhosphoSite; PMID 17024180]
Phosphorylation at Thr174 by Prkca [PhosphoSite, SIGNOR; PMID 27368100]
Phosphorylation at Tyr201 by Jak2 [HPRD, KEA, PhosphoSite, SIGNOR; PMID 17027227, 7889566]
Phosphorylation at Tyr206 by Jak2 [HPRD, KEA, PhosphoSite; PMID 17027227]
Phosphorylation at Tyr221 by Jak2 [HPRD, KEA, PhosphoSite, RLIMS-P, SIGNOR; PMID 15143187, 15143188, 15575979]
Phosphorylation at Tyr317 by Jak2 [PhosphoSite, SIGNOR; PMID 19364823]
Phosphorylation at Ser518 by Prkca [PhosphoSite, SIGNOR; PMID 27368100]
Phosphorylation at Ser523 by Mapk3 [KEA, PhosphoSite, SIGNOR; PMID 16705160, 16705159]; Mapk1 [KEA, PhosphoSite, SIGNOR; PMID 16705160, 16705159]; Jak2 [PhosphoSite, SIGNOR; PMID 21841788]; Mapk1 [SIGNOR; PMID 16705159]
Dephosphorylation at Tyr570 by Ptpn11 [SIGNOR; PMID 30108215]; A0A8I6GI01 [SIGNOR; PMID 30108215]
Phosphorylation at Tyr570 by Jak2 [HPRD, KEA, PhosphoSite, RLIMS-P, SIGNOR, phosphoELM; PMID 15143187, 15143188, 17389395, 18491316, 16464493, 16705159, 21841788, 27924280]
Phosphorylation at Tyr637 by Jak2 [KEA, PhosphoSite, SIGNOR; PMID 15530433, 19364823]
Dephosphorylation at Tyr813 by A0A8I6GK94 [SIGNOR; PMID 28912580]
Phosphorylation at Tyr813 by Jak2 [HPRD, KEA, PhosphoSite, RLIMS-P, SIGNOR, phosphoELM; PMID 15121872, 15767667, 19381268]
Dephosphorylation at Tyr868 by A0A8I6GK94 [SIGNOR; PMID 28912580]
Phosphorylation at Tyr868 by Jak2 [PhosphoSite, RLIMS-P, SIGNOR; PMID 20304997]
Phosphorylation at Tyr913 by Jak2 [KEA, PhosphoSite; PMID 18682290]
Phosphorylation at Tyr918 by Jak2 [KEA, PhosphoSite; PMID 15530433]
Phosphorylation at Tyr931 by Jak2 [PhosphoSite]
Phosphorylation at Tyr934 by Jak2 [KEA, PhosphoSite; PMID 15530433]
Phosphorylation at Tyr940 by Jak2 [KEA, PhosphoSite; PMID 15530433]
Phosphorylation at Tyr966 by Jak2 [PhosphoSite, SIGNOR; PMID 20304997]
Ubiquitination at Lys970 by Cbl [SIGNOR; PMID 28676638]
Phosphorylation at Tyr972 by Jak2 [KEA, PhosphoSite, SIGNOR; PMID 15530433, 20304997]
Dephosphorylation at Tyr1007 by Ptpn1 [DEPOD, SIGNOR; PMID 11694501, 11970898, 15821101]; Ptprc [SIGNOR; PMID 11201744]; Ptpn11 [SIGNOR; PMID 14522994]; A0A8I6GI01 [DEPOD, SIGNOR; PMID 14522994]; Ptprg [SIGNOR; PMID 25624455]
Phosphorylation at Tyr1007 by Jak2 [HPRD, KEA, PhosphoSite, REACH, RLIMS-P, SIGNOR, phosphoELM; PMID 11593427, 15143187, 9111318, 15793561, 15923602, 16705159, 16705160, 22087308, 25354842, 33731692]; A0A8I6GI01 [NCI-PID, REACH, Reactome, SIGNOR; PMID 10022928, 12438563, 14522994, 30108215, 7514165, 7777519, 8156998, 8232552]; Abl1 [HPRD, KEA, PhosphoSite, REACH, RLIMS-P, SIGNOR, Sparser, phosphoELM; PMID 11593427, 15143187, 9111318, 15793561, 15923602, 16705159, 16705160, 25821558]; Ptpn1 [NCI-PID, Reactome, SIGNOR; PMID 11694501, 11970898, 11970899, 12748279, 15821101]; Il6st [SIGNOR; PMID 9716487]; Ptprc [SIGNOR; PMID 11201744]; Il6st [SIGNOR; PMID 9716487]; Ptprg [SIGNOR; PMID 25624455]; Ptk2b [PhosphoSite]
Dephosphorylation at Tyr1008 by Ptpn1 [DEPOD, SIGNOR; PMID 11694501, 11970898, 15821101, 15780598]; Ptprc [SIGNOR; PMID 11201744]; Ptprg [SIGNOR; PMID 25624455]
Phosphorylation at Tyr1008 by Abl1 [KEA, PhosphoSite, RLIMS-P; PMID 11593427, 15793561, 15923602, 16705159, 16705160, 9111318]; Jak3 [KEA; PMID 11593427, 15793561, 15923602, 16705159, 16705160, 9111318]; Jak2 [HPRD, KEA, PhosphoSite, REACH, RLIMS-P, phosphoELM; PMID 11818507, 9111318, 15143187, 21789226, 33731692]; Ptpn1 [NCI-PID, SIGNOR; PMID 11970898, 12748279, 15780598]; Il6st [SIGNOR; PMID 9716487]; Ptprc [SIGNOR; PMID 11201744]; Il6st [SIGNOR; PMID 9716487]; Ptprg [SIGNOR; PMID 25624455]; Ptk2b [PhosphoSite]
Binding partners, no direction known: Dnm2 [NetPath, SPIKE, Wang; PMID 16556602]; Hspa4 [Cui2007, Wang]; Nck1 [DOMINO, SPIKE; PMID 17474147]